MapMan bin: Phytohormone action > signalling peptides > NCRP (non-cysteine-rich-peptide) category > phytosulfokine activity > pythosulfokine peptide receptor (PSKR)
Species: Schrenkiella parvula
Database: MapMan bin assignment (PLAZA 5.0)
Identifier: 11.10.1.2.2
Parent bin: Phytohormone action > signalling peptides > NCRP (non-cysteine-rich-peptide) category > phytosulfokine activity

Genes assigned to this bin (3):
- Sp2g13600
- Sp5g27370
- Sp6g15950
